A KEGG organism pathway
Organism: Neptunomonas phycophila Scap09 (Prokaryotes > Bacteria > other Gammaproteobacteria > Oceanospirillales)
Derived from the reference map by orthology, which does not show that the pathway is active here.
Only part of this genome's gene assignments is listed here.

Reactions:
- Tetrahydrofolate <=> 5,10-Methylenetetrahydrofolate. [Protein]-S8-aminomethyldihydrolipoyllysine + Tetrahydrofolate <=> Dihydrolipoylprotein + 5,10-Methylenetetrahydrofolate + Ammonia (R04125, EC 2.1.2.10). Catalysed by glycine cleavage system T protein (aminomethyltransferase): gcvT (FLM49_17350).
- 5,10-Methenyltetrahydrofolate => Folinic acid. Folinic acid <=> 5,10-Methenyltetrahydrofolate + H2O (R02300, EC 2.1.2.10). Catalysed by glycine cleavage system T protein (aminomethyltransferase): gcvT.
- 10-Formyltetrahydrofolate => Tetrahydrofolate. 10-Formyltetrahydrofolate + H2O <=> Formate + Tetrahydrofolate (R00944, EC 3.5.1.10). Catalysed by formyltetrahydrofolate deformylase: purU (FLM49_12060), purU (FLM49_16035).

This pathway is One carbon pool by folate - Neptunomonas phycophila Scap09.
KEGG pathway nphy00670
Class: Metabolism > Metabolism of cofactors and vitamins
